Organism: Pseudorhodobacter turbinis. Proteins placed by automatic annotation (unreviewed entries).

Sub-pathway: CoA from (R)-pantothenate
Step 1 of 5: pantothenate kinase (EC 2.7.1.33). Genes: coaX (EOK75_03510, A0A4P8EET8)
  (R)-pantothenate + ATP = (R)-4'-phosphopantothenate + ADP + H(+) [RHEA:16373]
Step 3 of 5: phosphopantothenoylcysteine decarboxylase (EC 4.1.1.36); phosphopantothenate--cysteine ligase (CTP) (EC 6.3.2.5). Genes: coaBC (EOK75_12960, A0A4P8EID7)
  N-[(R)-4-phosphopantothenoyl]-L-cysteine + H(+) = (R)-4'-phosphopantetheine + CO2 [RHEA:16793]
  (R)-4'-phosphopantothenate + L-cysteine + CTP = N-[(R)-4-phosphopantothenoyl]-L-cysteine + CMP + diphosphate + H(+) [RHEA:19397]
Step 4 of 5: pantetheine-phosphate adenylyltransferase (EC 2.7.7.3). Genes: coaD (EOK75_13330, A0A4P8EIX6)
  (R)-4'-phosphopantetheine + ATP + H(+) = 3'-dephospho-CoA + diphosphate [RHEA:19801]
Step 5 of 5: dephospho-CoA kinase (EC 2.7.1.24). Genes: coaE (EOK75_08560, A0A4P8EGE0)
  3'-dephospho-CoA + ATP = ADP + CoA + H(+) [RHEA:18245]

Pathway: coenzyme A biosynthesis (cofactor biosynthesis) in Pseudorhodobacter turbinis.
